EMBL GEMs Actinosynnema mirum DSM 43827: Amino Acid Metabolism
Organism: Actinosynnema mirum DSM 43827
5 reactions and 7 genes.
The model file names no subsystems; reactions are grouped by the subsystem or pathway that their identifiers have in BiGG, VMH, KEGG or MetaCyc, so a group may be only a fragment of its pathway.

1. L-alanine dehydrogenase, EC 1.4.1.1
   L-Alanine + H2O + NAD+ → H+ + NADH + Ammonium + Pyruvate  (cytosol)
   Genes: WP_015804936.1

2. Phenylacetate-CoA ligase (hydroxyphenylacetate), EC 6.2.1.-
   ATP + CoA + 4-Hydroxyphenylacetate → AMP + Diphosphate + 4 Hydroxyphenylacetyl CoA C29H42N7O18P3S  (cytosol)
   Genes: WP_084798801.1

3. Pyridoxal-5-phosphate synthase
   Glyceraldehyde 3-phosphate + L-Glutamine + Alpha-D-Ribose 5-phosphate → L-Glutamate + H+ + 3 H2O + Phosphate + Pyridoxal 5'-phosphate  (cytosol)
   Genes: WP_015800942.1 and WP_015800943.1

4. Ornithine transacetylase, EC 2.3.1.35
   N2-Acetyl-L-ornithine + L-Glutamate ⇌ N-Acetyl-L-glutamate + Ornithine  (cytosol)
   Genes: WP_012782803.1 or WP_015804159.1

5. PUTA3, EC 1.2.1.88
   L-Glutamate 5-semialdehyde + H2O + NAD+ → L-Glutamate + 2 H+ + NADH  (cytosol)
   Genes: WP_015801882.1

Genes: WP_015804936.1, WP_012782803.1, WP_015804159.1, WP_084798801.1, WP_015800942.1, WP_015800943.1, WP_015801882.1